Glycine biosynthesis in Halolamina pelagica

Class: Amino-acid biosynthesis. Proteins placed by automatic annotation (unreviewed entries).

Sub-pathway: glycine from L-serine
Step 1 of 1: glycine hydroxymethyltransferase (EC 2.1.2.1). Genes: glyA (SAMN05216277_11740, A0A1I5VDP6)
  (6R)-5,10-methylene-5,6,7,8-tetrahydrofolate + glycine + H2O = (6S)-5,6,7,8-tetrahydrofolate + L-serine [RHEA:15481]
